Pathway: Other types of O-glycan biosynthesis - Curtobacterium citreum
KEGG pathway ccit00514
Organism: Curtobacterium citreum (Prokaryotes > Bacteria > Actinomycetota > Curtobacterium)
Genes are placed on KEGG's reference pathway by orthology. The organism may not use every step.
Class: Metabolism > Glycan biosynthesis and metabolism

Reactions:
* Dolichyl phosphate D-mannose + [Protein]-L-serine <=> Dolichyl phosphate + G13027 (R07620, EC 2.4.1.109). Catalysed by dolichyl-phosphate-mannose-protein mannosyltransferase: QPK07_13125.
